Streptomycin biosynthesis - Leptodesmis sichuanensis
KEGG pathway lsc00521
Organism: Leptodesmis sichuanensis (Prokaryotes > Bacteria > Cyanobacteriota > Leptodesmis)
The steps and any description are KEGG's general ones. This genome's genes are matched to them by orthology.
Class: Metabolism > Biosynthesis of other secondary metabolites

Streptomycin is an aminocyclitol-aminoglycoside antibiotic produced by Streptomyces griseus. Streptomycin consists of aminocyclitol (streptidine), 6-deoxyhexose (streptose), and N-methyl-L-glucosamine moieties, which are formed by independent biosynthetic pathways. All of the moieties are derived from D-glucose. The streptidine moiety is synthesized via myo-inositol, which is then oxidized at C-1 and transaminated to give scyllo-inosamine. After phosphorylation, the compound is transamidinated by arginine. The same procedure is repeated at the C-3 position. The streptose moiety is made from D-glucose via a dTDP-glucose pathway. The exact biosynthetic route for the N-methyl-L-glucosamine moiety is unknown, though the biosynthetic gene cluster have been proposed.

[dTDP-L-Rha biosynthesis, Glc-1P => dTDP-L-Rha (module M00793, complete in this genome)]
(1) D-Glucose 1-phosphate => dTDP-glucose. dTTP + D-Glucose 1-phosphate <=> Diphosphate + dTDP-glucose (R02328, EC 2.7.7.24). Catalysed by glucose-1-phosphate thymidylyltransferase: KIK02_06380.
(2) dTDP-glucose => dTDP-4-oxo-6-deoxy-D-glucose. dTDP-glucose <=> dTDP-4-oxo-6-deoxy-D-glucose + H2O (R06513, EC 4.2.1.46). Catalysed by dTDP-glucose 4,6-dehydratase: rfbB (KIK02_06370).
(3) dTDP-4-oxo-6-deoxy-D-glucose <=> dTDP-4-dehydro-beta-L-rhamnose (R06514, EC 5.1.3.13). Catalysed by dTDP-4-dehydrorhamnose 3,5-epimerase: rfbC (KIK02_06385), rfbC (KIK02_22855).
(4) dTDP-4-dehydro-beta-L-rhamnose => dTDP-L-rhamnose. dTDP-L-rhamnose + NADP+ <=> dTDP-4-dehydro-beta-L-rhamnose + NADPH + H+ (R02777, EC 1.1.1.133). Catalysed by dTDP-4-dehydrorhamnose reductase: KIK02_10730, rfbD (KIK02_21395).

[Further reactions]
- D-Glucose 1-phosphate <=> D-Glucose 6-phosphate (R08639, EC 5.4.2.2). Catalysed by phosphoglucomutase: KIK02_00500, KIK02_23910.
- 1D-myo-Inositol 3-phosphate => myo-Inositol. 1D-myo-Inositol 3-phosphate + H2O <=> myo-Inositol + Orthophosphate (R01187, EC 3.1.3.25). Catalysed by myo-inositol-1(or 4)-monophosphatase: KIK02_19870, KIK02_21425.
- D-Glucose => D-Glucose 6-phosphate. ATP + D-Glucose <=> ADP + D-Glucose 6-phosphate (R00299, EC 2.7.1.2). Catalysed by glucokinase: KIK02_00490; glucokinase: KIK02_14215.

[Compounds on the reference map, across all species]
D-Glucose; D-Glucose 6-phosphate; D-Glucose 1-phosphate; myo-Inositol; Streptomycin; dTDP-4-dehydro-beta-L-rhamnose; 2,4,6/3,5-Pentahydroxycyclohexanone; dTDP-glucose; Streptidine 6-phosphate; Streptomycin 6-phosphate; 1-Amino-1-deoxy-scyllo-inositol; Dihydrostreptomycin 6-phosphate; 1-Amino-1-deoxy-scyllo-inositol 4-phosphate; 1-Guanidino-1-deoxy-scyllo-inositol 4-phosphate; 1D-1-Guanidino-3-amino-1,3-dideoxy-scyllo-inositol; dTDP-L-rhamnose; dTDP-L-dihydrostreptose; 1D-myo-Inositol 3-phosphate; 1-Guanidino-1-deoxy-scyllo-inositol; 1D-1-Guanidino-1-deoxy-3-dehydro-scyllo-inositol; O-(1->4)-alpha-L-Dihydrostreptosyl-streptidine 6-phosphate; NDP-N-methyl-L-glucosamine; N1-Amidinostreptamine 6-phosphate; dTDP-4-oxo-6-deoxy-D-glucose

[Modules complete in this genome]
- dTDP-L-Rha biosynthesis, Glc-1P => dTDP-L-Rha (M00793)

[Related pathways]
- Polyketide sugar unit biosynthesis
